# Apoptosis - Ctenopharyngodon idella (grass carp)
KEGG pathway cide04210
Organism: Ctenopharyngodon idella (grass carp) (Eukaryotes > Animals > Fishes > Cypriniformes)
Projected from a reference pathway through KEGG orthologs, so not all of it need apply to this organism.
Class: Cellular Processes > Cell growth and death

Apoptosis is a genetically programmed process for the elimination of damaged or redundant cells by activation of caspases (aspartate-specific cysteine proteases). The onset of apoptosis is controlled by numerous interrelating processes. The 'extrinsic' pathway involves stimulation of members of the tumor necrosis factor (TNF) receptor subfamily, such as TNFRI, CD95/Fas or TRAILR (death receptors), located at the cell surface, by their specific ligands, such as TNF-alpha, FasL or TRAIL, respectively. The 'intrinsic' pathway is activated mainly by non-receptor stimuli, such as DNA damage, ER stress, metabolic stress, UV radiation or growth-factor deprivation. The central event in the 'intrinsic' pathway is the mitochondrial outer membrane permeabilization (MOMP), which leads to the release of cytochrome c. These two pathways converge at the level of effector caspases, such as caspase-3 and caspase-7. The third major pathway is initiated by the constituents of cytotoxic granules (e.g. Perforin and Granzyme B) that are released by CTLs (cytotoxic T-cells) and NK (natural killer) cells. Granzyme B, similarly to the caspases, cleaves its substrates after aspartic acid residues, suggesting that this protease has the ability to activate members of the caspase family directly. It is the balance between the pro-apoptotic and anti-apoptotic signals that eventually determines whether cells will undergo apoptosis, survive or proliferate. TNF family of ligands activates anti-apoptotic or cell-survival signals as well as apoptotic signals. NGF and Interleukin-3 promotes the survival, proliferation and differentiation of neurons or hematopoietic cells, respectively. Withdrawal of these growth factors leads to cell death, as described above.

[Interactions and regulation (reference wiring, genes placed by orthology)]
tnfsf10 activates hdr.
hdr activates fadd.
fadd activates casp22 group (casp22, casp8, casp8l1, casp10, 127514777 [CASP8]).
casp22 group activates 127508385 [CASP6], casp3b/casp3a, casp21/casp7 and bida.
127508385 [CASP6] inhibits lmna group (lmna, lmnl3, lmnb1, lmnb2) and actb2/actb1.
casp21/casp7 inhibits parp1 group (parp1, parp2, parp3, parp4, 127518335 [PARP3_4]) and actb2/actb1.
casp3b/casp3a inhibits 127503221 [SPTAN]/127524381 [SPTAN], parp1 group, dffa and actb2/actb1.
faslg activates fas.
fas activates fadd and daxx.
daxx activates map3k5/si:ch211-1i11.3.
map3k5/si:ch211-1i11.3 activates mapk9 group (mapk9, mapk8b, mapk8a, 127503882 [JNK], 127524755 [JNK]) by phosphorylation.
mapk9 group inhibits bcl2l1 and bcl2b/bcl2a by phosphorylation.
mapk9 group activates bida.
mapk9 group activates badb, jun/june and fosaa/fosab/si:ch211-153j24.3 by phosphorylation.
badb inhibits bcl2b/bcl2a.
bcl2b/bcl2a inhibits baxa/zgc:153993.
bcl2l1 inhibits baxa/zgc:153993.
fosaa/fosab/si:ch211-153j24.3 induces expression of tp53/127516134 [TP53], fas, faslg and bcl2l11.
jun/june induces expression of tp53/127516134 [TP53], fas, faslg and bcl2l11.
cflarb/cflara inhibits casp22 group.
The complex of traf2a/traf2b/127512151 [TRAF2] + ern1/ern2 activates map3k5/si:ch211-1i11.3.
eif2ak3 activates eif2s1a/eif2s1b by phosphorylation.
eif2s1a/eif2s1b activates atf4b/atf4a.
atf4b/atf4a induces expression of ddit3.
ddit3 indirectly inhibits bcl2l1 and bcl2b/bcl2a.
Calcium cation activates capn1 group (capn1, capn1b, capn1a, capn2b, capn2l, capn8, capn2a, 127498406 [CAPN1], 127498407 [CAPN1], si:dkeyp-50d11.2, 127521577 [CAPN2]).
127518864 [GZMB] group (127518864 [GZMB], 127519149 [GZMB], 127519151 [GZMB], 127519152 [GZMB]) inhibits tuba8l4 group (tuba8l4, tuba5, tuba8l2, tuba7l, 127504593 [TUBA], 127504594 [TUBA], 127505313 [TUBA], 127519004 [TUBA], 127519155 [TUBA], 127522680 [TUBA], 127522681 [TUBA], 127524479 [TUBA], 127524480 [TUBA]), mcl1a, lmna group, parp1 group and dffa.
127518864 [GZMB] group activates casp3b/casp3a, casp21/casp7, casp22 group and bida.
tnfa activates tnfrsf1a.
tnfrsf1a activates the complex of fadd + tradd and the complex of traf2a/traf2b/127512151 [TRAF2] + ripk1l + tradd.
The complex of fadd + tradd activates casp22 group.
traf2a/traf2b/127512151 [TRAF2] activates dab2ipa/127512366 [DAB2IP] and map3k14b/map3k14a.
dab2ipa/127512366 [DAB2IP] activates map3k5/si:ch211-1i11.3.
map3k14b/map3k14a activates chuk/ikbkb/ikbkg by phosphorylation.
chuk/ikbkb/ikbkg activates nfkbiab/nfkbiaa by phosphorylation.
nfkbiab/nfkbiaa dissociates from nfkb1/rela.
nfkb1/rela induces expression of 127503533 [PTPN13]/127524929 [PTPN13], cflarb/cflara, birc2/xiap/birc5a, gadd45aa group (gadd45aa, gadd45bb, gadd45gb.1, gadd45ab, gadd45ga, gadd45ba), traf1 group (traf1, traf2a, traf2b, 127512151 [TRAF2]) and bcl2l1.
The complex of casp2 + pidd1 activates bida.
ctsba group (ctsba, ctsbb, ctsc, ctsd, napsa, ctsf, ctsh, ctsl.1, ctsll, ctsla, cts12, ctso, ctss1, ctsz, 127502348 [CTSB], 127496726 [CTSK], 127496727 [CTSS], 127496728 [CTSS], 127502464 [CTSZ]) inhibits bcl2l1, bcl2b/bcl2a and birc2/xiap/birc5a.
ctsba group activates bida.
birc2/xiap/birc5a inhibits casp9, casp3b/casp3a and casp21/casp7.
casp9 inhibits parp1 group.
casp9 activates 127508385 [CASP6], casp3b/casp3a and casp21/casp7.
mcl1a inhibits bcl2l11.
bcl2l11 inhibits bcl2l1 and bcl2b/bcl2a.
bcl2l11 activates baxa/zgc:153993.
diabloa/diablob/127496067 [DIABLO] inhibits birc2/xiap/birc5a.
septin4b/septin4a inhibits birc2/xiap/birc5a.
127524653 [HTRA2] inhibits birc2/xiap/birc5a.
atm activates tp53/127516134 [TP53] by phosphorylation.
tp53/127516134 [TP53] induces expression of baxa/zgc:153993, pidd1, bida, apaf1, fas, hdr and pmaip1.
pmaip1 inhibits bcl2b/bcl2a and bcl2l1.
127514699 [CYC] activates casp9.
127514699 [CYC] binds apaf1.
apaf1 activates casp9.
ngfa/ngfb activates ntrk1.
ntrk1 indirectly activates pik3cb group (pik3cb, pik3cd, pik3ca, pik3r2, pik3r1, pik3r3b, zgc:158659) and hrasa group (hrasa, hrasb, kras, nras, zgc:55558).
hrasa group activates raf1a/raf1b.
raf1a/raf1b activates map2k1/map2k2b/map2k2a by phosphorylation.
map2k1/map2k2b/map2k2a activates mapk3/mapk1 by phosphorylation.
mapk3/mapk1 indirectly induces expression of bcl2b/bcl2a.
pik3cb group activates Phosphatidylinositol-3,4,5-trisphosphate.
Phosphatidylinositol-3,4,5-trisphosphate activates pdpk1b/pdpk1a.
pdpk1b/pdpk1a activates akt1 group (akt1, akt2, akt3b, akt2l, akt3a, 127498588 [AKT], 127502735 [AKT]) by phosphorylation.
akt1 group inhibits badb by phosphorylation.
akt1 group activates chuk/ikbkb/ikbkg by phosphorylation.
csf2rb activates hrasa group.
csf2rb indirectly activates pik3cb group.

[Genes]
casp3b (127494251): caspase 3 [K02187; EC 3.4.22.56]
ctsf (127494681): cathepsin F [K01373; EC 3.4.22.41]
ctsc (127495246): dipeptidyl peptidase 1 [K01275; EC 3.4.14.1]
127496067: diablo IAP-binding mitochondrial protein-like isoform X1 [K10522]
diabloa (127496072): diablo, IAP-binding mitochondrial protein a isoform X1 [K10522]
pik3cb (127496217): phosphatidylinositol-4,5-bisphosphate 3-kinase catalytic subunit alpha/beta/delta [K00922; EC 2.7.1.153]
atm (127496255): serine-protein kinase ATM [K04728; EC 2.7.11.1]
septin4b (127496262): septin 4b [K16943]
tnfrsf1a (127496665): tumor necrosis factor receptor superfamily member 1A [K03158]
127496726: cathepsin K [K01371; EC 3.4.22.38]
127496727: cathepsin S [K01368; EC 3.4.22.27]
127496728: cathepsin S [K01368; EC 3.4.22.27]
gadd45aa (127496831): growth arrest and DNA-damage-inducible protein [K04402]
ntrk1 (127497004): LOW QUALITY PROTEIN: high affinity nerve growth factor receptor [K03176; EC 2.7.10.1]
si:ch211-1i11.3 (127497386): mitogen-activated protein kinase kinase kinase 5 isoform X1 [K04426; EC 2.7.11.25]
casp2 (127497401): caspase-2 isoform X1 [K02186; EC 3.4.22.55]
lmna (127497888): lamin A/C [K12641]
fosaa (127498056): protein c-Fos [K04379]
ctsba (127498308): cathepsin B isoform X1 [K01363; EC 3.4.22.1]
127498406: calpain-1 [K01367; EC 3.4.22.52]
127498407: calpain-1 [K01367; EC 3.4.22.52]
bcl2b (127498514): apoptosis regulator Bcl-2 [K02161]
nfkbiab (127498579): nuclear factor of kappa light polypeptide gene enhancer in B-cells inhibitor, alpha b [K04734]
127498588: RAC-alpha serine/threonine-protein kinase [K04456; EC 2.7.11.1]
akt1 (127498690): RAC-alpha serine/threonine-protein kinase [K04456; EC 2.7.11.1]
eif2s1a (127498877): translation initiation factor 2 subunit 1 [K03237]
gadd45bb (127498920): growth arrest and DNA-damage-inducible protein [K04402]
ctsl.1 (127499012): cathepsin L [K01365; EC 3.4.22.15]
fas (127499172): tumor necrosis factor receptor superfamily member 6 [K04390]
map2k1 (127499431): dual specificity mitogen-activated protein kinase kinase 1 [K04368; EC 2.7.12.2]
ctsd (127499438): cathepsin D [K01379; EC 3.4.23.5]
itpr2 (127499474): inositol 1,4,5-triphosphate receptor type 2 [K04959]
ctsh (127499510): cathepsin H [K01366; EC 3.4.22.16]
parp2 (127499616): poly [ADP-ribose] polymerase 2 [K28005; EC 2.4.2.30]
akt2 (127499652): RAC-beta serine/threonine-protein kinase [K04456; EC 2.7.11.1]
bida (127500151): BH3 interacting domain death agonist [K04726]
tnfa (127500528): tumor necrosis factor a (TNF superfamily, member 2) [K03156]
127500558: perforin 1 [K07818]
127500559: perforin 1 [K07818]
127500560: perforin 1 [K07818]
daxx (127501163): death-associated protein 6 [K02308]
127501304: perforin 1 [K07818]
prf1.3 (127501456): perforin 1 [K07818]
ctss1 (127501492): cathepsin S [K01368; EC 3.4.22.27]
mcl1a (127501495): myeloid leukemia cell differntiation protein MCL-1 [K02539]
ctsbb (127501960): cathepsin Bb [K01363; EC 3.4.22.1]
eif2s1b (127502111): translation initiation factor 2 subunit 1 [K03237]
map2k2b (127502256): dual specificity mitogen-activated protein kinase kinase 2b [K04369; EC 2.7.12.2]
fosab (127502293): v-fos FBJ murine osteosarcoma viral oncogene homolog Ab [K04379]
si:ch211-153j24.3 (127502294): protein c-Fos isoform X1 [K04379]
parp1 (127502321): poly [ADP-ribose] polymerase 1 [K24070; EC 2.4.2.30]
127502348: cathepsin B-like [K01363; EC 3.4.22.1]
127502464: cathepsin X [K08568; EC 3.4.18.1]
pik3r2 (127502660): phosphoinositide-3-kinase regulatory subunit alpha/beta/delta [K02649]
jun (127502688): transcription factor AP-1 [K04448]
faslg (127502691): tumor necrosis factor ligand superfamily member 6 [K04389]
127502735: RAC-alpha serine/threonine-protein kinase isoform X1 [K04456; EC 2.7.11.1]
map3k5 (127502840): mitogen-activated protein kinase kinase kinase 5 isoform X1 [K04426; EC 2.7.11.25]
ripk1l (127502910): receptor-interacting serine/threonine-protein kinase 1 [K02861; EC 2.7.11.1]
nfkbiaa (127502947): nuclear factor of kappa light polypeptide gene enhancer in B-cells inhibitor, alpha a [K04734]
si:dkeyp-50d11.2 (127503143): calpain-1 catalytic subunit isoform X1 [K01367; EC 3.4.22.52]
mapk9 (127503188): mitogen-activated protein kinase 9 [K04440; EC 2.7.11.24]
127503221: spectrin alpha, non-erythrocytic (fodrin) [K06114]
birc2 (127503263): baculoviral IAP repeat-containing protein 2 isoform X1 [K16060]
casp21 (127503329): caspase 7 [K04397; EC 3.4.22.60]
septin4a (127503341): septin 4a isoform X1 [K16943]
127503533: tyrosine-protein phosphatase non-receptor type 13-like isoform X1 [K02374]
gadd45gb.1 (127503716): growth arrest and DNA-damage-inducible protein [K04402]
127503882: mitogen-activated protein kinase 10 isoform X1 [K04440; EC 2.7.11.24]
diablob (127504062): diablo, IAP-binding mitochondrial protein b [K10522]
zgc:158659 (127504512): phosphatidylinositol 4,5-bisphosphate 3-kinase catalytic subunit alpha isoform isoform X1 [K00922; EC 2.7.1.153]
127504593: tubulin alpha-1A chain isoform X1 [K07374]
127504594: tubulin alpha-1C chain [K07374]
raf1a (127504685): raf-1 proto-oncogene, serine/threonine kinase a isoform X1 [K04366; EC 2.7.11.1]
dffa (127504824): DNA fragmentation factor, 45 kD, alpha subunit [K02310]
pik3cd (127504906): phosphatidylinositol-4,5-bisphosphate 3-kinase catalytic subunit alpha/beta/delta [K00922; EC 2.7.1.153]
ikbkg (127505066): NF-kappa-B essential modulator isoform X1 [K07210]
127505313: tubulin alpha-1B chain-like [K07374]
bcl2l1 (127505371): bcl-2-like protein 1 [K04570]
casp9 (127505382): caspase-9 [K04399; EC 3.4.22.62]
ngfa (127505462): neurotrophin-7 [K02582]
lmnl3 (127505561): lamin B [K07611]
map3k14b (127505789): uncharacterized protein LOC127505789 [K04466; EC 2.7.11.25]
bcl2a (127505882): apoptosis regulator Bcl-2a isoform X1 [K02161]
pdpk1b (127505885): 3-phosphoinositide dependent protein kinase 1b isoform X1 [K06276; EC 2.7.11.1]
tnfsf10 (127506009): tumor necrosis factor ligand superfamily member 10 [K04721]
kras (127506985): GTPase KRas [K07827]
hrasa (127507367): HRas proto-oncogene, GTPase a [K02833]
pidd1 (127507584): leucine-rich repeats and death domain-containing protein [K10130]
actb2 (127508367): actin, cytoplasmic 2 [K05692]
127508385: caspase 6 [K04396; EC 3.4.22.59]
csf2rb (127508460): cytokine receptor common subunit beta [K04738]
atf4b (127508471): LOW QUALITY PROTEIN: activating transcription factor 4b [K04374]
zgc:55558 (127508487): GTPase KRas [K07827]
napsa (127508525): napsin-A [K01379; EC 3.4.23.5]
ern1 (127508746): serine/threonine-protein kinase/endoribonuclease IRE1 [K08852; EC 2.7.11.1, 3.1.26.-]
map3k14a (127509022): mitogen-activated protein kinase kinase kinase 14 isoform X1 [K04466; EC 2.7.11.25]
baxa (127509026): BCL2 associated X, apoptosis regulator a [K02159]
pdpk1a (127509098): 3-phosphoinositide-dependent protein kinase 1a [K06276; EC 2.7.11.1]
mapk3 (127509562): mitogen-activated protein kinase 3 [K04371; EC 2.7.11.24]
127509715: endonuclease G, mitochondrial [K01173]
prf1.9 (127509803): perforin 1 [K07818]
prf1.1 (127509804): perforin 1 [K07818]
actb1 (127509863): actin, cytoplasmic 1 [K05692]
apaf1 (127510875): apoptotic protease-activating factor [K02084]
127512151: TNF receptor-associated factor 2 [K03173; EC 2.3.2.27]
traf2a (127512173): TNF receptor-associated factor 2 isoform X1 [K03173; EC 2.3.2.27]
hdr (127512245): tumor necrosis factor receptor superfamily member 10A/B [K04722]
127512366: disabled homolog 2-interacting protein [K19901]
aifm1 (127512388): apoptosis-inducing factor 1 [K04727; EC 1.-.-.-]
tp53 (127512451): cellular tumor antigen p53 isoform X1 [K04451]
ctsll (127512452): cathepsin L [K01365; EC 3.4.22.15]
pik3r1 (127512708): phosphoinositide-3-kinase regulatory subunit alpha/beta/delta [K02649]
ern2 (127512818): serine/threonine-protein kinase/endoribonuclease IRE1 isoform X1 [K08852; EC 2.7.11.1, 3.1.26.-]
casp22 (127513314): caspase 8 [K04398; EC 3.4.22.61]
ctsla (127513355): cathepsin L [K01365; EC 3.4.22.15]
traf2b (127513416): TNF receptor-associated factor 2 isoform X1 [K03173; EC 2.3.2.27]
mapk1 (127513496): mitogen-activated protein kinase 1 isoform X1 [K04371; EC 2.7.11.24]
akt3b (127513634): RAC-gamma serine/threonine-protein kinase [K04456; EC 2.7.11.1]
june (127513691): junE proto-oncogene, AP-1 transcription factor subunit [K04448]
atf4a (127513836): cyclic AMP-dependent transcription factor ATF-4 [K04374]
ctsz (127513969): cathepsin X [K08568; EC 3.4.18.1]
casp8 (127514005): caspase 8 [K04398; EC 3.4.22.61]
pik3r3b (127514273): phosphoinositide-3-kinase regulatory subunit alpha/beta/delta [K02649]
parp3 (127514567): protein mono-ADP-ribosyltransferase PARP3 [K10798; EC 2.4.2.-]
tuba8l4 (127514626): tubulin, alpha 8 like 4 [K07374]
ddit3 (127514667): DNA damage-inducible transcript 3 protein [K04452]
127514699: cytochrome c [K08738]
ngfb (127514744): nerve growth factor isoform X1 [K02582]
127514777: caspase 8 [K04398; EC 3.4.22.61]
casp8l1 (127514801): caspase 8 [K04398; EC 3.4.22.61]
itpr1a (127514964): inositol 1,4,5-trisphosphate receptor type 1 isoform X1 [K04958]
gadd45ab (127515000): growth arrest and DNA-damage-inducible protein [K04402]
badb (127515266): Bcl-2-antagonist of cell death [K02158]
tradd (127515345): tumor necrosis factor receptor type 1-associated DEATH domain protein [K03171]
capn1 (127515870): calpain-1 [K01367; EC 3.4.22.52]
rela (127515912): transcription factor p65 [K04735]
127516134: cellular tumor antigen p53-like [K04451]
hrasb (127516364): HRas proto-oncogene, GTPase b [K02833]
zgc:153993 (127516808): apoptosis regulator BAX isoform X1 [K02159]
fadd (127516809): FAS-associated death domain protein [K02373]
itpr3 (127517038): inositol 1,4,5-trisphosphate receptor type 3 [K04960]
nras (127517208): GTPase NRas [K07828]
dab2ipa (127517412): disabled homolog 2-interacting protein [K19901]
traf1 (127517418): TNF receptor-associated factor 1 [K03172]
endog (127517424): endonuclease G, mitochondrial [K01173]
ikbkb (127517699): inhibitor of nuclear factor kappa-B kinase subunit beta [K07209; EC 2.7.11.10]
casp3a (127517789): caspase 3 [K02187; EC 3.4.22.56]
tuba5 (127517989): tubulin alpha 5 [K07374]
gadd45ga (127518010): growth arrest and DNA-damage-inducible protein [K04402]
prf1.5 (127518072): perforin 1 [K07818]
dffb (127518173): DNA fragmentation factor, 40 kD, beta subunit [K02311; EC 3.-.-.-]
parp4 (127518333): protein mono-ADP-ribosyltransferase PARP4 isoform X1 [K10798; EC 2.4.2.-]
127518335: LOW QUALITY PROTEIN: protein mono-ADP-ribosyltransferase PARP4-like [K10798; EC 2.4.2.-]
127518864: granzyme B [K01353; EC 3.4.21.79]
127519004: tubulin alpha chain-like [K07374]
127519149: granzyme B [K01353; EC 3.4.21.79]
127519151: granzyme B [K01353; EC 3.4.21.79]
127519152: granzyme B [K01353; EC 3.4.21.79]
127519155: tubulin alpha chain-like [K07374]
casp10 (127519169): caspase 8 [K04398; EC 3.4.22.61]
cflarb (127519170): CASP8 and FADD-like apoptosis regulator [K04724]
map2k2a (127519987): dual specificity mitogen-activated protein kinase kinase 2a [K04369; EC 2.7.12.2]
tuba8l2 (127520112): tubulin, alpha 8 like 2 [K07374]
capn1b (127520138): calpain-1 [K01367; EC 3.4.22.52]
capn2b (127520139): calpain-2 [K03853; EC 3.4.22.53]
tuba7l (127520196): tubulin, alpha 7 like [K07374]
lmnb1 (127520569): lamin B [K07611]
capn2l (127520684): calpain-2 [K03853; EC 3.4.22.53]
pmaip1 (127520913): phorbol-12-myristate-13-acetate-induced protein 1 [K10131]
capn8 (127521576): calpain-2 [K03853; EC 3.4.22.53]
127521577: calpain-2 [K03853; EC 3.4.22.53]
cts12 (127521886): cathepsin L [K01365; EC 3.4.22.15]
lmnb2 (127521895): lamin B [K07611]
akt2l (127521951): v-akt murine thymoma viral oncogene homolog 2, like [K04456; EC 2.7.11.1]
cflara (127522206): CASP8 and FADD-like apoptosis regulator [K04724]
pik3ca (127522246): phosphatidylinositol-4,5-bisphosphate 3-kinase catalytic subunit alpha/beta/delta [K00922; EC 2.7.1.153]
raf1b (127522563): RAF proto-oncogene serine/threonine-protein kinase isoform X1 [K04366; EC 2.7.11.1]
gadd45ba (127522598): growth arrest and DNA-damage-inducible protein [K04402]
127522680: tubulin alpha-1A chain-like [K07374]
127522681: tubulin alpha-1B chain [K07374]
itpr1b (127522689): inositol 1,4,5-trisphosphate receptor type 1 isoform X1 [K04958]
mapk8b (127523601): mitogen-activated protein kinase 8 isoform X1 [K04440; EC 2.7.11.24]
casp7 (127523837): caspase 7 [K04397; EC 3.4.22.60]
birc5a (127523877): baculoviral IAP repeat-containing protein 5 [K08731]
127524381: spectrin alpha, non-erythrocytic (fodrin) [K06114]
127524479: tubulin alpha-8 chain-like [K07374]
127524480: tubulin alpha-8 chain-like [K07374]
127524653: HtrA serine peptidase 2 [K08669; EC 3.4.21.108]
chuk (127524669): inhibitor of nuclear factor kappa-B kinase subunit alpha [K04467; EC 2.7.11.10]
127524755: mitogen-activated protein kinase 10-like isoform X1 [K04440; EC 2.7.11.24]
capn1a (127524775): calpain-1 [K01367; EC 3.4.22.52]
capn2a (127524777): calpain-2 [K03853; EC 3.4.22.53]
bcl2l11 (127524821): Bcl-2-like protein 11 [K16341]
mapk8a (127524923): mitogen-activated protein kinase 8 isoform X1 [K04440; EC 2.7.11.24]
127524929: tyrosine-protein phosphatase non-receptor type 13-like isoform X1 [K02374]
akt3a (127525380): RAC-gamma serine/threonine-protein kinase isoform X1 [K04456; EC 2.7.11.1]
eif2ak3 (127525578): eukaryotic translation initiation factor 2-alpha kinase 3 [K08860; EC 2.7.11.1]
ctso (127525664): cathepsin O [K01374; EC 3.4.22.42]
nfkb1 (127525667): nuclear factor NF-kappa-B p105 subunit [K02580]
xiap (127525703): E3 ubiquitin-protein ligase XIAP isoform X1 [K04725; EC 2.3.2.27]

[Compounds on the reference map, across all species]
Hydrogen peroxide; Calcium cation; Sphingosine; Phosphatidylinositol-3,4,5-trisphosphate

[Related pathways]
MAPK signaling pathway; Calcium signaling pathway; p53 signaling pathway; Protein processing in endoplasmic reticulum
